Pyridoxal phosphate biosynthesis in Wolinella succinogenes DSM 1740

Genome GCF_000196135.1 (Campylobacterota); 4 of 8 orthologous groups present.

- PdxB, 4-phosphoerythronate dehydrogenase (COG1052; EC 1.1.1.290): WS_RS10105 (WP_011139920.1, 312 aa)
  4-phospho-D-erythronate + NAD(+) = (R)-3-hydroxy-2-oxo-4-phosphooxybutanoate + NADH + H(+)
- dxs, Deoxyxylulose-5-phosphate synthase (COG1154; EC 2.2.1.7): WS_RS09385 (WP_011139780.1, 619 aa)
  D-glyceraldehyde 3-phosphate + pyruvate + H(+) = 1-deoxy-D-xylulose 5-phosphate + CO2
- pdxA, 4-hydroxy-L-threonine phosphate dehydrogenase PdxA (COG1995; EC 1.1.1.262): WS_RS00505 (WP_011138073.1, 307 aa)
  4-(phosphooxy)-L-threonine + NAD(+) = 3-amino-2-oxopropyl phosphate + CO2 + NADH
- pdxJ, Pyridoxine 5'-phosphate synthase PdxJ (COG0854; EC 2.6.99.2): WS_RS00500 (WP_011138072.1, 262 aa)
  3-amino-2-oxopropyl phosphate + 1-deoxy-D-xylulose 5-phosphate = pyridoxine 5'-phosphate + phosphate + 2 H2O + H(+)
Not found in this genome: pdxK (COG2240), pdxH (COG0259), SNZ1 (COG0214), SNZ2 (COG0311)
